A KEGG organism pathway
Organism: Pseudonocardia dioxanivorans (Prokaryotes > Bacteria > Actinomycetota > Pseudonocardia)
Derived from the reference map by orthology, which does not show that the pathway is active here.

Reactions
  UDP-N-acetyl-alpha-D-glucosamine => UDP-N-acetyl-3-(1-carboxyvinyl)-D-glucosamine. Phosphoenolpyruvate + UDP-N-acetyl-alpha-D-glucosamine <=> UDP-N-acetyl-3-(1-carboxyvinyl)-D-glucosamine + Orthophosphate (R00660, EC 2.5.1.7). Catalysed by UDP-N-acetylglucosamine 1-carboxyvinyltransferase: Psed_1689.
  UDP-N-acetyl-3-(1-carboxyvinyl)-D-glucosamine => UDP-N-acetylmuramate. UDP-N-acetylmuramate + NAD+ <=> UDP-N-acetyl-3-(1-carboxyvinyl)-D-glucosamine + NADH + H+ (R03191, EC 1.3.1.98). Catalysed by UDP-N-acetylmuramate dehydrogenase: Psed_0596.
  UDP-N-acetylmuramate => UDP-N-acetylmuramoyl-L-alanine. ATP + UDP-N-acetylmuramate + L-Alanine <=> ADP + Orthophosphate + UDP-N-acetylmuramoyl-L-alanine (R03193, EC 6.3.2.8). Catalysed by UDP-N-acetylmuramate--alanine ligase: Psed_2807.
  UDP-N-acetylmuramoyl-L-alanine => UDP-N-acetylmuramoyl-L-alanyl-D-glutamate. ATP + UDP-N-acetylmuramoyl-L-alanine + D-Glutamate <=> ADP + Orthophosphate + UDP-N-acetylmuramoyl-L-alanyl-D-glutamate (R02783, EC 6.3.2.9). Catalysed by UDP-N-acetylmuramoylalanine--D-glutamate ligase: Psed_2804.
  UDP-N-acetylmuramoyl-L-alanyl-gamma-D-glutamyl-L-lysine + D-Alanyl-D-alanine => UDPMurNAc(oyl-L-Ala-D-gamma-Glu-L-Lys-D-Ala-D-Ala). ATP + UDP-N-acetylmuramoyl-L-alanyl-gamma-D-glutamyl-L-lysine + D-Alanyl-D-alanine <=> ADP + Orthophosphate + UDPMurNAc(oyl-L-Ala-D-gamma-Glu-L-Lys-D-Ala-D-Ala) (R04573, EC 6.3.2.10). Catalysed by UDP-N-acetylmuramoyl-tripeptide--D-alanyl-D-alanine ligase: Psed_2802.
  UDPMurNAc(oyl-L-Ala-D-gamma-Glu-L-Lys-D-Ala-D-Ala) + di-trans,poly-cis-Undecaprenyl phosphate => MurAc(oyl-L-Ala-D-gamma-Glu-L-Lys-D-Ala-D-Ala)-diphospho-undecaprenol. UDPMurNAc(oyl-L-Ala-D-gamma-Glu-L-Lys-D-Ala-D-Ala) + di-trans,poly-cis-Undecaprenyl phosphate <=> UMP + MurAc(oyl-L-Ala-D-gamma-Glu-L-Lys-D-Ala-D-Ala)-diphospho-undecaprenol (R05629, EC 2.7.8.13). Catalysed by phospho-N-acetylmuramoyl-pentapeptide-transferase: Psed_2803.
  MurAc(oyl-L-Ala-D-gamma-Glu-L-Lys-D-Ala-D-Ala)-diphospho-undecaprenol => Undecaprenyl-diphospho-N-acetylmuramoyl-(N-acetylglucosamine)-L-alanyl-gamma-D-glutamyl-L-lysyl-D-alanyl-D-alanine. MurAc(oyl-L-Ala-D-gamma-Glu-L-Lys-D-Ala-D-Ala)-diphospho-undecaprenol + UDP-N-acetyl-alpha-D-glucosamine <=> Undecaprenyl-diphospho-N-acetylmuramoyl-(N-acetylglucosamine)-L-alanyl-gamma-D-glutamyl-L-lysyl-D-alanyl-D-alanine + UDP (R05662, EC 2.4.1.227). Catalysed by UDP-N-acetylglucosamine--N-acetylmuramyl-(pentapeptide) pyrophosphoryl-undecaprenol N-acetylglucosamine transferase: Psed_2806.
  Undecaprenyl-diphospho-N-acetylmuramoyl-(N-acetylglucosamine)-L-alanyl-gamma-D-glutamyl-L-lysyl-D-alanyl-D-alanine => Undecaprenyl-diphospho-N-acetylmuramoyl-(N-acetylglucosamine)-L-alanyl-D-isoglutaminyl-L-lysyl-D-alanyl-D-alanine. ATP + Undecaprenyl-diphospho-N-acetylmuramoyl-(N-acetylglucosamine)-L-alanyl-gamma-D-glutamyl-L-lysyl-D-alanyl-D-alanine + Ammonia <=> ADP + Orthophosphate + Undecaprenyl-diphospho-N-acetylmuramoyl-(N-acetylglucosamine)-L-alanyl-D-isoglutaminyl-L-lysyl-D-alanyl-D-alanine (R05030, EC 6.3.5.13). Catalysed by lipid II isoglutaminyl synthase (glutamine-hydrolysing): Psed_0044; lipid II isoglutaminyl synthase (glutamine-hydrolysing): Psed_0043.
  UDP-N-acetylmuramoyl-L-alanyl-D-glutamate => UDP-N-acetylmuramoyl-L-alanyl-gamma-D-glutamyl-meso-2,6-diaminopimelate. ATP + UDP-N-acetylmuramoyl-L-alanyl-D-glutamate + meso-2,6-Diaminoheptanedioate <=> ADP + Orthophosphate + UDP-N-acetylmuramoyl-L-alanyl-gamma-D-glutamyl-meso-2,6-diaminopimelate (R02788, EC 6.3.2.13). Catalysed by UDP-N-acetylmuramoyl-L-alanyl-D-glutamate--2,6-diaminopimelate ligase: Psed_2801.
  UDP-N-acetylmuramoyl-L-alanyl-gamma-D-glutamyl-meso-2,6-diaminopimelate + D-Alanyl-D-alanine => UDP-N-acetylmuramoyl-L-alanyl-D-glutamyl-6-carboxy-L-lysyl-D-alanyl-D-alanine. ATP + UDP-N-acetylmuramoyl-L-alanyl-gamma-D-glutamyl-meso-2,6-diaminopimelate + D-Alanyl-D-alanine <=> ADP + Orthophosphate + UDP-N-acetylmuramoyl-L-alanyl-D-glutamyl-6-carboxy-L-lysyl-D-alanyl-D-alanine (R04617, EC 6.3.2.10). Catalysed by UDP-N-acetylmuramoyl-tripeptide--D-alanyl-D-alanine ligase: Psed_2802.
  UDP-N-acetylmuramoyl-L-alanyl-D-glutamyl-6-carboxy-L-lysyl-D-alanyl-D-alanine + di-trans,poly-cis-Undecaprenyl phosphate => Undecaprenyl-diphospho-N-acetylmuramoyl-L-alanyl-D-glutamyl-meso-2,6-diaminopimeloyl-D-alanyl-D-alanine. UDP-N-acetylmuramoyl-L-alanyl-D-glutamyl-6-carboxy-L-lysyl-D-alanyl-D-alanine + di-trans,poly-cis-Undecaprenyl phosphate <=> UMP + Undecaprenyl-diphospho-N-acetylmuramoyl-L-alanyl-D-glutamyl-meso-2,6-diaminopimeloyl-D-alanyl-D-alanine (R05630, EC 2.7.8.13). Catalysed by phospho-N-acetylmuramoyl-pentapeptide-transferase: Psed_2803.
  Undecaprenyl-diphospho-N-acetylmuramoyl-L-alanyl-D-glutamyl-meso-2,6-diaminopimeloyl-D-alanyl-D-alanine => Undecaprenyl-diphospho-N-acetylmuramoyl-(N-acetylglucosamine)-L-alanyl-D-glutamyl-meso-2,6-diaminopimeloyl-D-alanyl-D-alanine. Undecaprenyl-diphospho-N-acetylmuramoyl-L-alanyl-D-glutamyl-meso-2,6-diaminopimeloyl-D-alanyl-D-alanine + UDP-N-acetyl-alpha-D-glucosamine <=> Undecaprenyl-diphospho-N-acetylmuramoyl-(N-acetylglucosamine)-L-alanyl-D-glutamyl-meso-2,6-diaminopimeloyl-D-alanyl-D-alanine + UDP (R05032, EC 2.4.1.227). Catalysed by UDP-N-acetylglucosamine--N-acetylmuramyl-(pentapeptide) pyrophosphoryl-undecaprenol N-acetylglucosamine transferase: Psed_2806.
  UDP-N-acetyl-3-(1-carboxyvinyl)-D-glucosamine => UDP-N-acetylmuramate. UDP-N-acetylmuramate + NADP+ <=> UDP-N-acetyl-3-(1-carboxyvinyl)-D-glucosamine + NADPH + H+ (R03192, EC 1.3.1.98). Catalysed by UDP-N-acetylmuramate dehydrogenase: Psed_0596.
  D-Alanine <=> D-Alanyl-D-alanine. ATP + 2 D-Alanine <=> ADP + Orthophosphate + D-Alanyl-D-alanine (R01150, EC 6.3.2.4). Catalysed by D-alanine-D-alanine ligase: Psed_6683, Psed_4794.
  trans,trans-Farnesyl diphosphate => di-trans,poly-cis-Undecaprenyl diphosphate. trans,trans-Farnesyl diphosphate + 8 Isopentenyl diphosphate <=> di-trans,poly-cis-Undecaprenyl diphosphate + 8 Diphosphate (R06447, EC 2.5.1.31). Catalysed by undecaprenyl diphosphate synthase: Psed_4475.
  di-trans,poly-cis-Undecaprenyl diphosphate => di-trans,poly-cis-Undecaprenyl phosphate. di-trans,poly-cis-Undecaprenyl diphosphate + H2O <=> di-trans,poly-cis-Undecaprenyl phosphate + Orthophosphate (R05627, EC 3.6.1.27). Catalysed by undecaprenyl-diphosphatase: Psed_5030, Psed_5091.

Other genes on the map
  Psed_0116: Peptidoglycan glycosyltransferase [K05364]
  Psed_5300: Serine-type D-Ala-D-Ala carboxypeptidase [K07258; EC 3.4.16.4]
  Psed_6132: D-alanyl-D-alanine carboxypeptidase/D-alanyl-D-alanine-endopeptidase [K07259; EC 3.4.16.4, 3.4.21.-]
  Psed_6410: peptidase M15B and M15C DD-carboxypeptidase VanY/endolysin [K07260; EC 3.4.17.14]

The pathway described above: Peptidoglycan biosynthesis - Pseudonocardia dioxanivorans
KEGG pathway pdx00550
Class: Metabolism > Glycan biosynthesis and metabolism

Peptidoglycan is a macromolecule made of long aminosugar strands cross-linked by short peptides. It forms the cell wall in bacteria surrounding the cytoplasmic membrane. The glycan strands are typically comprised of repeating N-acetylglucosamine (GlcNAc) and N-acetylmuramic acid (MurNAc) disaccharides. Each MurNAc is linked to a peptide of three to five amino acid residues. Disaccharide subunits are first assembled on the cytoplasmic side of the bacterial membrane on a polyisoprenoid anchor (lipid I and II). Polymerization of disaccharide subunits by transglycosylases and cross-linking of glycan strands by transpeptidases occur on the other side of the membrane. Bacterial cell wall biosynthesis inhibitors form a major class of antibiotics.
